Ptpn11
Organism: Rattus norvegicus (translated from human by orthology)
Identifier: P41499
Protein name: Tyrosine-protein phosphatase non-receptor type 11

Regulation collected from pathway and interaction resources:
1. Phosphorylation at Tyr63 by Abl1 [PhosphoSite, REACH; PMID 18827006]
2. Phosphorylation at Tyr304 by Jak2 [SIGNOR; PMID 8995399]
3. Phosphorylation at Tyr327 by Jak2 [SIGNOR; PMID 8995399]
4. Phosphorylation at Tyr542 by Pdgfrb [KEA, Li2012, dbPTM, phosphoELM; PMID 11684012, 12531430, 12721296, 8041791]
5. Phosphorylation at Tyr580 by Pdgfrb [Li2012, dbPTM; PMID 16094384, 17287340, 18083107, 19534553, 19690332]; Alk [KEA; PMID 12522270]